A KEGG organism pathway
Organism: Clostridium sp. AWRP (Prokaryotes > Bacteria > Clostridia > Clostridium)
Genes are placed on KEGG's reference pathway by orthology. The organism may not use every step.

Reaction sequence 1
(1) L-Aspartate => 4-Phospho-L-aspartate. ATP + L-Aspartate <=> ADP + 4-Phospho-L-aspartate (R00480, EC 2.7.2.4). Catalysed by aspartate kinase: DMR38_16460, DMR38_19125.
(2) 4-Phospho-L-aspartate => L-Aspartate 4-semialdehyde. L-Aspartate 4-semialdehyde + Orthophosphate + NADP+ <=> 4-Phospho-L-aspartate + NADPH + H+ (R02291, EC 1.2.1.11). Catalysed by aspartate-semialdehyde dehydrogenase: DMR38_17305.
(3) L-Aspartate 4-semialdehyde => (2S,4S)-4-Hydroxy-2,3,4,5-tetrahydrodipicolinate. L-Aspartate 4-semialdehyde + Pyruvate <=> (2S,4S)-4-Hydroxy-2,3,4,5-tetrahydrodipicolinate + H2O (R10147, EC 4.3.3.7). Catalysed by 4-hydroxy-tetrahydrodipicolinate synthase: DMR38_01805, DMR38_17300.
(4) (2S,4S)-4-Hydroxy-2,3,4,5-tetrahydrodipicolinate => 2,3,4,5-Tetrahydrodipicolinate. 2,3,4,5-Tetrahydrodipicolinate + NAD+ + H2O <=> (2S,4S)-4-Hydroxy-2,3,4,5-tetrahydrodipicolinate + NADH + H+ (R04198, EC 1.17.1.8). Catalysed by 4-hydroxy-tetrahydrodipicolinate reductase: dapB (DMR38_09015), DMR38_17295. Alternatively: 2,3,4,5-Tetrahydrodipicolinate + NADP+ + H2O <=> (2S,4S)-4-Hydroxy-2,3,4,5-tetrahydrodipicolinate + NADPH + H+ (R04199, EC 1.17.1.8). Catalysed by 4-hydroxy-tetrahydrodipicolinate reductase: dapB, DMR38_17295.
(5) 2,3,4,5-Tetrahydrodipicolinate => N-Succinyl-2-L-amino-6-oxoheptanedioate. Succinyl-CoA + 2,3,4,5-Tetrahydrodipicolinate + H2O <=> CoA + N-Succinyl-2-L-amino-6-oxoheptanedioate (R04365, EC 2.3.1.117). Catalysed by 2,3,4,5-tetrahydropyridine-2,6-dicarboxylate N-succinyltransferase: dapD (DMR38_17325).
(6) N-Succinyl-2-L-amino-6-oxoheptanedioate <=> N-Succinyl-LL-2,6-diaminoheptanedioate. N-Succinyl-LL-2,6-diaminoheptanedioate + 2-Oxoglutarate <=> N-Succinyl-2-L-amino-6-oxoheptanedioate + L-Glutamate (R04475, EC 2.6.1.17). Catalysed by acetylornithine/N-succinyldiaminopimelate aminotransferase: DMR38_11060.
(7) N-Succinyl-LL-2,6-diaminoheptanedioate => LL-2,6-Diaminoheptanedioate. N-Succinyl-LL-2,6-diaminoheptanedioate + H2O <=> Succinate + LL-2,6-Diaminoheptanedioate (R02734, EC 3.5.1.18). Catalysed by succinyl-diaminopimelate desuccinylase: pepV (DMR38_08645).
(8) LL-2,6-Diaminoheptanedioate <=> meso-2,6-Diaminoheptanedioate (R02735, EC 5.1.1.7). Catalysed by diaminopimelate epimerase: DMR38_05020.
(9) meso-2,6-Diaminoheptanedioate => L-Lysine. meso-2,6-Diaminoheptanedioate <=> L-Lysine + CO2 (R00451, EC 4.1.1.20). Catalysed by diaminopimelate decarboxylase: lysA (DMR38_19120).

Further reactions
* 2-Oxoadipate <=> L-2-Aminoadipate. L-2-Aminoadipate + 2-Oxoglutarate <=> 2-Oxoadipate + L-Glutamate (R01939, EC 2.6.1.39). Catalysed by 2-aminoadipate transaminase: DMR38_09985, DMR38_10920, DMR38_14935.
* 2,3,4,5-Tetrahydrodipicolinate <=> LL-2,6-Diaminoheptanedioate. LL-2,6-Diaminoheptanedioate + 2-Oxoglutarate <=> 2,3,4,5-Tetrahydrodipicolinate + L-Glutamate + H2O (R07613, EC 2.6.1.83). Catalysed by LL-diaminopimelate aminotransferase: DMR38_07230.
* meso-2,6-Diaminoheptanedioate => UDP-N-acetylmuramoyl-L-alanyl-gamma-D-glutamyl-meso-2,6-diaminopimelate. ATP + UDP-N-acetylmuramoyl-L-alanyl-D-glutamate + meso-2,6-Diaminoheptanedioate <=> ADP + Orthophosphate + UDP-N-acetylmuramoyl-L-alanyl-gamma-D-glutamyl-meso-2,6-diaminopimelate (R02788, EC 6.3.2.13). Catalysed by UDP-N-acetylmuramoyl-L-alanyl-D-glutamate--2,6-diaminopimelate ligase: DMR38_04925.
* UDP-N-acetylmuramoyl-L-alanyl-gamma-D-glutamyl-meso-2,6-diaminopimelate => UDP-N-acetylmuramoyl-L-alanyl-D-glutamyl-6-carboxy-L-lysyl-D-alanyl-D-alanine. ATP + UDP-N-acetylmuramoyl-L-alanyl-gamma-D-glutamyl-meso-2,6-diaminopimelate + D-Alanyl-D-alanine <=> ADP + Orthophosphate + UDP-N-acetylmuramoyl-L-alanyl-D-glutamyl-6-carboxy-L-lysyl-D-alanyl-D-alanine (R04617, EC 6.3.2.10). Catalysed by UDP-N-acetylmuramoyl-tripeptide--D-alanyl-D-alanine ligase: DMR38_04930.
* L-Homoserine <=> L-Aspartate 4-semialdehyde. L-Homoserine + NAD+ <=> L-Aspartate 4-semialdehyde + NADH + H+ (R01773, EC 1.1.1.3). Catalysed by homoserine dehydrogenase: DMR38_03415, DMR38_04665.
* L-Homoserine <=> L-Aspartate 4-semialdehyde. L-Homoserine + NADP+ <=> L-Aspartate 4-semialdehyde + NADPH + H+ (R01775, EC 1.1.1.3). Catalysed by homoserine dehydrogenase: DMR38_03415, DMR38_04665.

The pathway described above: Lysine biosynthesis - Clostridium sp. AWRP
KEGG pathway clos00300
Class: Metabolism > Amino acid metabolism

Modules complete in this genome
* Lysine biosynthesis, DAP aminotransferase pathway, aspartate => lysine (M00527)
* Lysine biosynthesis, succinyl-DAP pathway, aspartate => lysine (M00016)
